Pyrimidine salvage in Thalassospira xiamenensis M-5 DSM 17429

Genome GCF_000300235.2 (Alphaproteobacteria); 8 of 11 orthologous groups present.

- Cdd, Cytidine deaminase (COG0295; EC 3.5.4.5): TH3_RS09250 (WP_082242533.1, 173 aa)
- SsnA, Cytosine deaminase (COG0402; EC 3.5.4.1): TH3_RS01960 (WP_007089079.1, 429 aa), TH3_RS19065 (WP_007088757.1, 454 aa)
- Upp, Uracil phosphoribosyltransferase (COG0035; EC 2.4.2.9): TH3_RS11570 (WP_007092206.1, 216 aa)
- DeoA, Thymidine phosphorylase (COG0213; EC 2.4.2.4): TH3_RS09260 (WP_007089864.1, 446 aa)
- NrdB, Ribonucleotide reductase beta subunit (COG0208; EC 1.17.4.1): TH3_RS12580 (WP_007090376.1, 342 aa)
- NrdA, Ribonucleotide reductase alpha subunit (COG0209; EC 1.17.4.1): TH3_RS07715 (WP_007091966.1, 1236 aa), TH3_RS12585 (WP_052268419.1, 624 aa)
- Tdk, Thymidine kinase (COG1435; EC 2.7.1.21): TH3_RS09100 (WP_007089895.1, 192 aa)
- URH1, Pyrimidine-specific ribonucleoside hydrolase (COG1957; EC 3.2.2.8): TH3_RS02365 (WP_007088997.1, 309 aa)
Not found in this genome: PyrR (COG2065), Udk (COG0572), Udp (COG2820)
